# Arginine biosynthesis - Vagococcus carniphilus
KEGG pathway vcp00220
Organism: Vagococcus carniphilus (Prokaryotes > Bacteria > Bacilli > Vagococcus)
Projected from a reference pathway through KEGG orthologs, so not all of it need apply to this organism.
Class: Metabolism > Amino acid metabolism

[Reactions]
  Ammonia => L-Glutamine. ATP + L-Glutamate + Ammonia <=> ADP + Orthophosphate + L-Glutamine (R00253, EC 6.3.1.2). Catalysed by glutamine synthetase: glnA (H9L18_06800).
  L-Glutamine => Carbamoyl phosphate. 2 ATP + L-Glutamine + HCO3- + H2O <=> 2 ADP + Orthophosphate + L-Glutamate + Carbamoyl phosphate (R00575, EC 6.3.5.5). Catalysed by carbamoyl-phosphate synthase large subunit: carB (H9L18_08575); carbamoyl-phosphate synthase small subunit: carA (H9L18_08580).
  L-Arginine => L-Ornithine + Urea. L-Arginine + H2O <=> L-Ornithine + Urea (R00551, EC 3.5.3.1). Catalysed by arginase: H9L18_11910.
  Ammonia <=> Carbamoyl phosphate. ATP + Ammonia + HCO3- <=> ADP + Carbamoyl phosphate + H2O (R00150, EC 2.7.2.2). Catalysed by carbamate kinase: arcC (H9L18_06555).
  L-Glutamate <=> Ammonia. L-Glutamate + NADP+ + H2O <=> 2-Oxoglutarate + Ammonia + NADPH + H+ (R00248, EC 1.4.1.4). Catalysed by glutamate dehydrogenase (NADP+): gdhA (H9L18_08825).
  L-Glutamine => Ammonia. L-Glutamine + H2O <=> L-Glutamate + Ammonia (R00256, EC 3.5.1.2, 6.3.5.5). Catalysed by carbamoyl-phosphate synthase large subunit: carB; carbamoyl-phosphate synthase small subunit: carA; phosphoribosylformylglycinamidine synthase subunit PurQ / glutaminase: purQ (H9L18_10610).
  2-Oxoglutarate => L-Glutamate. L-Alanine + 2-Oxoglutarate <=> Pyruvate + L-Glutamate (R00258, EC 2.6.1.2). Catalysed by alanine-synthesizing transaminase: H9L18_03290.

[Compounds on the reference map, across all species]
CO2; Ammonia; L-Glutamate; 2-Oxoglutarate; L-Aspartate; L-Arginine; L-Glutamine; L-Ornithine; Urea; Fumarate; Carbamoyl phosphate; HCO3-; L-Citrulline; N-Acetylornithine; N-Acetyl-L-glutamate; Urea-1-carboxylate; N-Acetyl-L-glutamate 5-semialdehyde; N-(L-Arginino)succinate; N-Acetyl-L-glutamate 5-phosphate; N-Acetyl-L-citrulline; LysW-L-glutamate; LysW-L-glutamyl 5-phosphate; LysW-L-glutamate 5-semialdehyde; LysW-L-ornithine

[Related pathways]
  Citrate cycle (TCA cycle); Pyrimidine metabolism; Alanine, aspartate and glutamate metabolism; Arginine and proline metabolism; D-Amino acid metabolism; Nitrogen metabolism
